Tetrahydrofolate interconversion in Aliiroseovarius crassostreae

Class: One-carbon metabolism. Proteins placed by automatic annotation (unreviewed entries).

Member: glycine hydroxymethyltransferase (EC 2.1.2.1); D-alanine 2-hydroxymethyltransferase (EC 2.1.2.7). Genes: glyA (AKJ29_18020, A0A0P7I5F8)
  (6R)-5,10-methylene-5,6,7,8-tetrahydrofolate + glycine + H2O = (6S)-5,6,7,8-tetrahydrofolate + L-serine [RHEA:15481]
  (6R)-5,10-methylene-5,6,7,8-tetrahydrofolate + D-alanine + H2O = 2-methylserine + (6S)-5,6,7,8-tetrahydrofolate [RHEA:10064]
Member: methylenetetrahydrofolate reductase (NADH) (EC 1.5.1.54); methylenetetrahydrofolate reductase [NAD(P)H] (EC 1.5.1.20). Genes: metF (AKJ29_02740, A0A0P7IVB2)
  (6S)-5-methyl-5,6,7,8-tetrahydrofolate + NAD(+) = (6R)-5,10-methylene-5,6,7,8-tetrahydrofolate + NADH + H(+) [RHEA:19821]
Member: formate--tetrahydrofolate ligase (EC 6.3.4.3). Genes: fhs (AKJ29_11115, A0A0P7J6E2)
  (6S)-5,6,7,8-tetrahydrofolate + formate + ATP = (6R)-10-formyltetrahydrofolate + ADP + phosphate [RHEA:20221]
Member: methylenetetrahydrofolate dehydrogenase (NADP(+)) (EC 1.5.1.5); methenyltetrahydrofolate cyclohydrolase (EC 3.5.4.9). Genes: folD (AKJ29_11110, A0A0P7JPK7), folD (AKJ29_11105, A0A0P7KI86)
  (6R)-5,10-methylene-5,6,7,8-tetrahydrofolate + NADP(+) = (6R)-5,10-methenyltetrahydrofolate + NADPH [RHEA:22812]
  (6R)-5,10-methenyltetrahydrofolate + H2O = (6R)-10-formyltetrahydrofolate + H(+) [RHEA:23700]
